One subsystem of EMBL GEMs Herbidospora mongoliensis NBRC 105882, a genome-scale metabolic model of Herbidospora mongoliensis NBRC 105882: 7 reactions and 1 gene.
The model file names no subsystems; reactions are grouped by the subsystem or pathway that their identifiers have in BiGG, VMH, KEGG or MetaCyc, so a group may be only a fragment of its pathway.

1. FMN dependent monooxygenase  ethanesulfonate
   O2 + Ethanesulfonate + Flavin mononucleotide reduced => Acetaldehyde + FMN + H+ + H2O + Sulfite  (cytosol)
   Genes: WP_066362197.1

2. FmnRD dependent monooxygenase  methanesulfonate
   Methanesulfonate + O2 + Flavin mononucleotide reduced => Formaldehyde + FMN + H+ + H2O + Sulfite  (cytosol)
   Genes: WP_066362197.1

3. FMN dependent monooxygenase  butanesulfonate
   O2 + Butanesulfonate + Flavin mononucleotide reduced => Butanal + FMN + H+ + H2O + Sulfite  (cytosol)
   Genes: WP_066362197.1

4. FMN dependent monooxygenase  hexanesulfonate
   O2 + Flavin mononucleotide reduced + Hexanesulfonate => FMN + H+ + H2O + Sulfite + Hexanal  (cytosol)
   Genes: WP_066362197.1

5. FMN dependent monooxygenase  taurine
   O2 + Taurine + Flavin mononucleotide reduced => FMN + H+ + H2O + Sulfite + Aminoacetaldehyde  (cytosol)
   Genes: WP_066362197.1

6. FMN dependent monooxygenase  sulfoacetate
   O2 + Flavin mononucleotide reduced + Sulfoacetate => FMN + Glyoxylate + H+ + H2O + Sulfite  (cytosol)
   Genes: WP_066362197.1

7. FMN dependent monooxygenase  isethionate
   O2 + Flavin mononucleotide reduced + Isethionate => FMN + Glycolaldehyde + H+ + H2O + Sulfite  (cytosol)
   Genes: WP_066362197.1

Subsystem: Phosphate and sulfur